Cell cycle organisation > organellar DNA replication > single-stranded DNA (ssDNA) maintenance
Salvia bowleyana, MapMan bin assignment (PLAZA 5.0)

Identifier: 13.5.5
Parent bin: Cell cycle organisation > organellar DNA replication
Child terms with annotated genes: Cell cycle organisation > organellar DNA replication > single-stranded DNA (ssDNA) maintenance > ssDNA-binding protein (SSB) (5); Cell cycle organisation > organellar DNA replication > single-stranded DNA (ssDNA) maintenance > ssDNA-binding protein (OSB) (6)

Cell cycle organisation > organellar DNA replication > single-stranded DNA (ssDNA) maintenance > ssDNA-binding protein (SSB) (5):
SalBow1G3552, SalBow3G0049, SalBow4G2980, SalBow6G1600, SalBow7G4741

Cell cycle organisation > organellar DNA replication > single-stranded DNA (ssDNA) maintenance > ssDNA-binding protein (OSB) (6):
- SalBow3G0546
- SalBow3G0591
- SalBow3G4550
- SalBow4G0369
- SalBow4G2938
- SalBow7G3304
